Organism: Ruegeria halocynthiae. Proteins placed by automatic annotation (unreviewed entries).

Sub-pathway: 3,4-dihydroxybenzoate from 3-dehydroquinate
Step 2 of 2: 3-dehydroshikimate dehydratase (EC 4.2.1.118). Genes: SAMN05444358_1011761 (A0A1H2WEB0)
  3-dehydroshikimate = 3,4-dihydroxybenzoate + H2O [RHEA:24848]

Pathway: 3,4-dihydroxybenzoate biosynthesis (aromatic compound metabolism) in Ruegeria halocynthiae.
